A KEGG organism pathway
Organism: Mageeibacillus indolicus (Prokaryotes > Bacteria > Clostridia > Mageeibacillus)
The steps and any description are KEGG's general ones. This genome's genes are matched to them by orthology.

Reactions:
  L-Glutamate <=> Ammonia + 2-Oxoglutarate. L-Glutamate + NADP+ + H2O <=> 2-Oxoglutarate + Ammonia + NADPH + H+ (R00248, EC 1.4.1.13). Catalysed by glutamate synthase (NADPH) small chain: gltA (HMPREF0868_1324).
  L-Glutamine + 2-Oxoglutarate => L-Glutamate. 2 L-Glutamate + NADP+ <=> L-Glutamine + 2-Oxoglutarate + NADPH + H+ (R00114, EC 1.4.1.13). Catalysed by glutamate synthase (NADPH) small chain: gltA.
  L-Aspartate => L-Asparagine. ATP + L-Aspartate + Ammonia <=> AMP + Diphosphate + L-Asparagine (R00483, EC 6.3.1.1). Catalysed by aspartate--ammonia ligase: asnA (HMPREF0868_1563).
  L-Asparagine => L-Aspartate. L-Asparagine + H2O <=> L-Aspartate + Ammonia (R00485, EC 3.5.1.1). Catalysed by L-asparaginase: HMPREF0868_0404.
  L-Aspartate => Fumarate. L-Aspartate <=> Fumarate + Ammonia (R00490, EC 4.3.1.1). Catalysed by aspartate ammonia-lyase: HMPREF0868_0403.
  L-Aspartate => N-Carbamoyl-L-aspartate. Carbamoyl phosphate + L-Aspartate <=> Orthophosphate + N-Carbamoyl-L-aspartate (R01397, EC 2.1.3.2). Catalysed by aspartate carbamoyltransferase catalytic subunit: pyrB (HMPREF0868_0395); aspartate carbamoyltransferase regulatory subunit: pyrI (HMPREF0868_0394).

The pathway described above: Alanine, aspartate and glutamate metabolism - Mageeibacillus indolicus
KEGG pathway clo00250
Class: Metabolism > Amino acid metabolism
